One subsystem of KBase model GCF_000013565.1, a genome-scale metabolic model of Jannaschia sp. CCS1: 8 reactions and 8 genes.
The model file names no subsystems; reactions are grouped by the subsystem or pathway that their identifiers have in BiGG, VMH, KEGG or MetaCyc, so a group may be only a fragment of its pathway.

- H2O + Acetyl-CoA + 3-Methyl-2-oxobutanoate → CoA + H+ + 2-Isopropylmalate in the cytosol. acetyl-CoA:3-methyl-2-oxobutanoate C-acetyltransferase (thioester-hydrolysing, carboxymethyl-forming) (EC 2.3.3.13, 4.1.3.12), encoded by JANN_RS18455.
- 2-Isopropylmalate ⇌ H2O + 2-Isopropylmaleate in the cytosol. 2-Isopropylmalate hydro-lyase (EC 4.2.1.33), encoded by (JANN_RS19045 and JANN_RS00615) or (JANN_RS00680 and JANN_RS19050) or (JANN_RS19045 and JANN_RS00680 and JANN_RS00615 and JANN_RS19050).
- 3-Isopropylmalate ⇌ H2O + 2-Isopropylmaleate in the cytosol. 3-Isopropylmalate hydro-lyase (EC 4.2.1.33), encoded by (JANN_RS19045 and JANN_RS00615) or (JANN_RS00680 and JANN_RS19050) or (JANN_RS19045 and JANN_RS00615 and JANN_RS00680 and JANN_RS19050).
- 2-Aceto-2-hydroxybutanoate ⇌ (R)-3-Hydroxy-3-methyl-2-oxopentanoate in the cytosol. (S)-2-Aceto-2-hydroxybutanoate:NADP+ oxidoreductase (isomerizing) (EC 1.1.1.86, 5.4.99.3), encoded by JANN_RS06300.
- NADP + 2,3-Dihydroxy-3-methylvalerate ⇌ NADPH + H+ + (R)-3-Hydroxy-3-methyl-2-oxopentanoate in the cytosol. (R)-2,3-Dihydroxy-3-methylpentanoate:NADP+ oxidoreductase (isomerizing) (EC 1.1.1.86), encoded by JANN_RS06300.
- NAD + 3-Isopropylmalate ⇌ NADH + H+ + 2-isopropyl-3-oxosuccinate in the cytosol. 3-Isopropylmalate:NAD+ oxidoreductase (EC 1.1.1.85), encoded by JANN_RS00640.
- 2,3-Dihydroxy-3-methylvalerate → H2O + 3MOP in the cytosol. (R)-2,3-Dihydroxy-3-methylpentanoate hydro-lyase (EC 4.2.1.9), encoded by JANN_RS00315.
- NADP + 2,3-Dihydroxy-isovalerate ⇌ NADPH + H+ + 2-Oxo-3-hydroxyisovalerate in the cytosol. (R)-2,3-Dihydroxy-3-methylbutanoate:NADP+ oxidoreductase (isomerizing) (EC 1.1.1.86), encoded by JANN_RS06300.

Subsystem: Valine, leucine and isoleucine biosynthesis